# beta-Lactam resistance - Paucimonas lemoignei
KEGG pathway plg01501
Organism: Paucimonas lemoignei (Prokaryotes > Bacteria > Betaproteobacteria > Paucimonas)
Genes are placed on KEGG's reference pathway by orthology. The organism may not use every step.
Class: Human Diseases > Drug resistance: antimicrobial

The beta-lactam antibiotics are the most widely used group of antibiotics, which exert their effect by interfering with the structural crosslinking of peptidoglycans in bacterial cell walls. Over the past decades, a rapid increase in the number of beta-lactam-resistant clinical isolates is observed. Bacterial resistance to beta-lactam antibiotics can be achieved by any of the following strategies: producing inactivating enzymes called beta-lactamases, altering the beta-lactam targets of penicillin-binding proteins (PBPs), reducing transport of beta-lactams into the periplasmic space via changes in porins, and using the mechanisms for exclusion of beta-lactams by way of efflux pumps. Resistance may result from intrinsic properties of organisms, through gene mutations, and through plasmid- and transposon-specified genes.

[Interactions and regulation (reference wiring, genes placed by orthology)]
* oprD_4/oprD_5/oprD_6 activates beta-Lactam antibiotics.
* beta-Lactam antibiotics inhibits mrcA, penA_1/penA_2, ftsI and the complex of mexA/ttgA_1/acrA_2 + tolC_1/tolC_2.
* beta-Lactam antibiotics indirectly activates ampG.
* ampG indirectly activates nagZ.
* ampC inhibits beta-Lactam antibiotics.

[Genes]
* nagZ (NCTC10937_01953): glycoside hydrolase family protein [K01207; EC 3.2.1.52]
* ampC (NCTC10937_01814): beta-lactamase [K01467; EC 3.5.2.6]
* mexA (NCTC10937_01207): membrane fusion protein, multidrug efflux system [K03585]
* ttgA_1 (NCTC10937_01263): membrane fusion protein, multidrug efflux system [K03585]
* acrA_2 (NCTC10937_02149): membrane fusion protein, multidrug efflux system [K03585]
* ftsI (NCTC10937_01071): peptidoglycan glycosyltransferase [K03587; EC 3.4.16.4]
* mrcA (NCTC10937_00603): peptidoglycan glycosyltransferase [K05366; EC 2.4.99.28, 3.4.16.4]
* penA_1 (NCTC10937_02333): peptidoglycan glycosyltransferase [K05515; EC 3.4.16.4]
* penA_2 (NCTC10937_04786): peptidoglycan glycosyltransferase [K05515; EC 3.4.16.4]
* ampG (NCTC10937_01110): MFS transporter, PAT family, beta-lactamase induction signal transducer AmpG [K08218]
* tolC_1 (NCTC10937_00721): outer membrane protein [K12340]
* tolC_2 (NCTC10937_04690): outer membrane protein [K12340]
* oprD_4 (NCTC10937_01526): imipenem/basic amino acid-specific outer membrane pore [K18093; EC 3.4.21.-]
* oprD_5 (NCTC10937_02302): imipenem/basic amino acid-specific outer membrane pore [K18093; EC 3.4.21.-]
* oprD_6 (NCTC10937_02429): imipenem/basic amino acid-specific outer membrane pore [K18093; EC 3.4.21.-]
